MapMan bin: Photosynthesis > photophosphorylation > linear electron flow > ferredoxin electron carrier activities > ferredoxin (Fd) targeted to NADP reduction
Species: Oryza sativa Japonica Group
Database: MapMan bin assignment (MapMan store resource 541)
Identifier: 1.1.5.1.1
Parent bin: Photosynthesis > photophosphorylation > linear electron flow > ferredoxin electron carrier activities

Genes assigned to this bin (5):
LOC4344439, LOC4334701, LOC4335779, LOC9270637, LOC4338930
